A KEGG organism pathway
Organism: Ursus maritimus (polar bear) (Eukaryotes > Animals > Mammals > Carnivora)
The steps and any description are KEGG's general ones. This genome's genes are matched to them by orthology.

## Reactions
* Ammonia => Carbamoyl phosphate. 2 ATP + Ammonia + CO2 + H2O <=> 2 ADP + Orthophosphate + Carbamoyl phosphate (R00149, EC 6.3.4.16). Catalysed by carbamoyl-phosphate synthase (ammonia): CPS1 (103659822).
* Ammonia => L-Glutamine. ATP + L-Glutamate + Ammonia <=> ADP + Orthophosphate + L-Glutamine (R00253, EC 6.3.1.2). Catalysed by glutamine synthetase: GLUL (103672426).
* L-Glutamate <=> Ammonia. L-Glutamate + NAD+ + H2O <=> 2-Oxoglutarate + Ammonia + NADH + H+ (R00243, EC 1.4.1.3). Catalysed by glutamate dehydrogenase (NAD(P)+): GLUD1 (103668049).
* L-Glutamate <=> Ammonia. L-Glutamate + NADP+ + H2O <=> 2-Oxoglutarate + Ammonia + NADPH + H+ (R00248, EC 1.4.1.3). Catalysed by glutamate dehydrogenase (NAD(P)+): GLUD1.
* CO2 => HCO3-. HCO3- + H+ <=> CO2 + H2O (R10092, EC 4.2.1.1). Catalysed by carbonic anhydrase: CA13 (103661395), 103661396, CA3 (103661397), CA6 (103666681), CA9 (103667081), CA14 (103667558), CA5B (103668147), 103669302, CA7 (103673736), CA5A (103673842), CA8 (103677460), CA12 (103679170); carbonic anhydrase 2: CA2 (103661462); carbonic anhydrase 4: CA4 (103667321).

This pathway is Nitrogen metabolism - Ursus maritimus (polar bear).
KEGG pathway umr00910
Class: Metabolism > Energy metabolism

The biological process of the nitrogen cycle is a complex interplay among different microorganisms catalyzing different reactions, where nitrogen is found in various oxidation states ranging from +5 in nitrate to -3 in ammonia. The core nitrogen cycle involves four reduction pathways and two oxidation pathways. Nitrogen fixation is the process of reducing atmospheric molecular nitrogen to ammonia, a biologically useful reduced form incorporated into amino acids and other vital compounds. The ability of fixing atmospheric nitrogen by the nitrogenase enzyme complex is present in restricted prokaryotes (diazotrophs). The other reduction pathways are assimilatory nitrate reduction and dissimilatory nitrate reduction both for conversion to ammonia, and denitrification. Denitrification is a respiration in which nitrate or nitrite is reduced as a terminal electron acceptor under low oxygen or anoxic conditions, producing gaseous nitrogen compounds (N2, NO and N2O) to the atmosphere. The two oxidation pathways are nitrification and anaerobic ammonium oxidation (anammox). Nitrification is the oxidation of ammonia (NH3) with oxygen into nitrite followed by the oxidation of nitrite into nitrate. The first step is performed by ammonia-oxidizing microorganisms (e.g., Nitrosomonas and Nitrosococcus) and the second step by nitrite-oxidizing microorganisms (e.g., Nitrobacter). Anammox is a biochemical process of oxidizing ammonium (NH4+) into dinitrogen gas (N2) using nitrite as an electron acceptor. It occurs in the anammoxosome, a membrane bound compartment inside the cytoplasm, of anammox bacteria (e.g., Planctomycetes).
